C21-steroid hormone metabolism in Amazona aestiva

Class: Lipid metabolism. Proteins placed by automatic annotation (unreviewed entries).

Member: cholesterol monooxygenase (side-chain-cleaving) (EC 1.14.15.6). Genes: AAES_149794 (A0A0Q3LWX5)
  6 reduced [adrenodoxin] + cholesterol + 3 O2 + 6 H(+) = 4-methylpentanal + pregnenolone + 6 oxidized [adrenodoxin] + 4 H2O [RHEA:35739]
